# Purine metabolism - Moraxella catarrhalis 25239
KEGG pathway mcat00230
Organism: Moraxella catarrhalis 25239 (Prokaryotes > Bacteria > other Gammaproteobacteria > Moraxella)
Derived from the reference map by orthology, which does not show that the pathway is active here.
Class: Metabolism > Nucleotide metabolism

[De novo purine biosynthesis, PRPP + glutamine => IMP (module M00048, complete in this genome)]
(1) 5-Phospho-alpha-D-ribose 1-diphosphate + L-Glutamine => 5-Phosphoribosylamine. 5-Phosphoribosylamine + Diphosphate + L-Glutamate <=> L-Glutamine + 5-Phospho-alpha-D-ribose 1-diphosphate + H2O (R01072, EC 2.4.2.14). Catalysed by amidophosphoribosyltransferase: purF (MC25239_00927).
(2) 5-Phosphoribosylamine => 5'-Phosphoribosylglycinamide. ATP + 5-Phosphoribosylamine + Glycine <=> ADP + Orthophosphate + 5'-Phosphoribosylglycinamide (R04144, EC 6.3.4.13). Catalysed by phosphoribosylamine---glycine ligase: purD (MC25239_00887).
(3) 5'-Phosphoribosylglycinamide => 5'-Phosphoribosyl-N-formylglycinamide. 10-Formyltetrahydrofolate + 5'-Phosphoribosylglycinamide <=> Tetrahydrofolate + 5'-Phosphoribosyl-N-formylglycinamide (R04325, EC 2.1.2.2). Catalysed by phosphoribosylglycinamide formyltransferase 1: purN (MC25239_00576).
(4) 5'-Phosphoribosyl-N-formylglycinamide => 2-(Formamido)-N1-(5'-phosphoribosyl)acetamidine. ATP + 5'-Phosphoribosyl-N-formylglycinamide + L-Glutamine + H2O <=> ADP + Orthophosphate + 2-(Formamido)-N1-(5'-phosphoribosyl)acetamidine + L-Glutamate (R04463, EC 6.3.5.3). Catalysed by phosphoribosylformylglycinamidine synthase: purL (MC25239_00151).
(5) 2-(Formamido)-N1-(5'-phosphoribosyl)acetamidine => Aminoimidazole ribotide. ATP + 2-(Formamido)-N1-(5'-phosphoribosyl)acetamidine <=> ADP + Orthophosphate + Aminoimidazole ribotide (R04208, EC 6.3.3.1). Catalysed by phosphoribosylformylglycinamidine cyclo-ligase: purM (MC25239_00575).
(6) Aminoimidazole ribotide => 5-Carboxyamino-1-(5-phospho-D-ribosyl)imidazole. ATP + Aminoimidazole ribotide + HCO3- <=> ADP + Orthophosphate + 5-Carboxyamino-1-(5-phospho-D-ribosyl)imidazole (R07404, EC 6.3.4.18). Catalysed by 5-(carboxyamino)imidazole ribonucleotide synthase: purK (MC25239_00429).
(7) 5-Carboxyamino-1-(5-phospho-D-ribosyl)imidazole <=> 1-(5-Phospho-D-ribosyl)-5-amino-4-imidazolecarboxylate (R07405, EC 5.4.99.18). Catalysed by 5-(carboxyamino)imidazole ribonucleotide mutase: purE (MC25239_00430).
(8) 1-(5-Phospho-D-ribosyl)-5-amino-4-imidazolecarboxylate <=> 1-(5'-Phosphoribosyl)-5-amino-4-(N-succinocarboxamide)-imidazole. ATP + 1-(5-Phospho-D-ribosyl)-5-amino-4-imidazolecarboxylate + L-Aspartate <=> ADP + Orthophosphate + 1-(5'-Phosphoribosyl)-5-amino-4-(N-succinocarboxamide)-imidazole (R04591, EC 6.3.2.6). Catalysed by phosphoribosylaminoimidazole-succinocarboxamide synthase: purC (MC25239_00264).
(9) 1-(5'-Phosphoribosyl)-5-amino-4-(N-succinocarboxamide)-imidazole <=> 1-(5'-Phosphoribosyl)-5-amino-4-imidazolecarboxamide. 1-(5'-Phosphoribosyl)-5-amino-4-(N-succinocarboxamide)-imidazole <=> Fumarate + 1-(5'-Phosphoribosyl)-5-amino-4-imidazolecarboxamide (R04559, EC 4.3.2.2). Catalysed by adenylosuccinate lyase: purB (MC25239_00588).
(10) 1-(5'-Phosphoribosyl)-5-amino-4-imidazolecarboxamide => 1-(5'-Phosphoribosyl)-5-formamido-4-imidazolecarboxamide. 10-Formyltetrahydrofolate + 1-(5'-Phosphoribosyl)-5-amino-4-imidazolecarboxamide <=> Tetrahydrofolate + 1-(5'-Phosphoribosyl)-5-formamido-4-imidazolecarboxamide (R04560, EC 2.1.2.3). Catalysed by phosphoribosylaminoimidazolecarboxamide formyltransferase / IMP cyclohydrolase: purH (MC25239_00610).
(11) 1-(5'-Phosphoribosyl)-5-formamido-4-imidazolecarboxamide <=> IMP. IMP + H2O <=> 1-(5'-Phosphoribosyl)-5-formamido-4-imidazolecarboxamide (R01127, EC 3.5.4.10). Catalysed by phosphoribosylaminoimidazolecarboxamide formyltransferase / IMP cyclohydrolase: purH.

[Guanine ribonucleotide biosynthesis, IMP => GDP,GTP (module M00050, complete in this genome)]
(1) IMP => Xanthosine 5'-phosphate. IMP + NAD+ + H2O <=> Xanthosine 5'-phosphate + NADH + H+ (R01130, EC 1.1.1.205). Catalysed by IMP dehydrogenase: guaB (MC25239_00504).
(2) Xanthosine 5'-phosphate => GMP. ATP + Xanthosine 5'-phosphate + Ammonia <=> AMP + Diphosphate + GMP (R01230, EC 6.3.5.2). Catalysed by GMP synthase (glutamine-hydrolysing): guaA (MC25239_00047). Alternatively: ATP + Xanthosine 5'-phosphate + L-Glutamine + H2O <=> AMP + Diphosphate + GMP + L-Glutamate (R01231, EC 6.3.5.2). Catalysed by GMP synthase (glutamine-hydrolysing): guaA.
(3) GMP <=> GDP. ATP + GMP <=> ADP + GDP (R00332, EC 2.7.4.8). Catalysed by guanylate kinase: gmk (MC25239_00374).
(4) GDP <=> GTP. ATP + GDP <=> ADP + GTP (R00330, EC 2.7.4.6). Catalysed by nucleoside-diphosphate kinase: ndk (MC25239_00837).

[Adenine ribonucleotide biosynthesis, IMP => ADP,ATP (module M00049, complete in this genome)]
(1) IMP => N6-(1,2-Dicarboxyethyl)-AMP. GTP + IMP + L-Aspartate <=> GDP + Orthophosphate + N6-(1,2-Dicarboxyethyl)-AMP (R01135, EC 6.3.4.4). Catalysed by adenylosuccinate synthase: purA (MC25239_00817).
(2) N6-(1,2-Dicarboxyethyl)-AMP => AMP. N6-(1,2-Dicarboxyethyl)-AMP <=> Fumarate + AMP (R01083, EC 4.3.2.2). Catalysed by adenylosuccinate lyase: purB.
(3) AMP <=> ADP. ATP + AMP <=> 2 ADP (R00127, EC 2.7.4.3). Catalysed by adenylate kinase: adk (MC25239_01198).
(4) ADP <=> ATP. ATP + NDP <=> ADP + Nucleoside triphosphate (R00331, EC 2.7.4.6). Catalysed by nucleoside-diphosphate kinase: ndk.

[Deoxyribonucleotide biosynthesis, ADP/GDP/CDP/UDP => dATP/dGTP/dCTP/dUTP (module M00053, complete in this genome)]
(1) ADP => dADP. dADP + Thioredoxin disulfide + H2O <=> Thioredoxin + ADP (R02017, EC 1.17.4.1). Catalysed by ribonucleoside-diphosphate reductase alpha chain: nrdA (MC25239_00852); ribonucleoside-diphosphate reductase beta chain: nrdB (MC25239_00902).
(2) dADP <=> dATP. ATP + dADP <=> ADP + dATP (R01137, EC 2.7.4.6). Catalysed by nucleoside-diphosphate kinase: ndk.
(3) New starting compound: GDP => dGDP. dGDP + Thioredoxin disulfide + H2O <=> GDP + Thioredoxin (R02019, EC 1.17.4.1). Catalysed by ribonucleoside-diphosphate reductase alpha chain: nrdA; ribonucleoside-diphosphate reductase beta chain: nrdB.
(4) dGDP <=> dGTP. ATP + dGDP <=> ADP + dGTP (R01857, EC 2.7.4.6). Catalysed by nucleoside-diphosphate kinase: ndk.
(5) New starting compound: CDP => dCDP. dCDP + Thioredoxin disulfide + H2O <=> Thioredoxin + CDP (R02024, EC 1.17.4.1). Catalysed by ribonucleoside-diphosphate reductase alpha chain: nrdA; ribonucleoside-diphosphate reductase beta chain: nrdB.
(6) dCDP => dCTP. ATP + dCDP <=> ADP + dCTP (R02326, EC 2.7.4.6). Catalysed by nucleoside-diphosphate kinase: ndk.
(7) New starting compound: UDP => dUDP. dUDP + Thioredoxin disulfide + H2O <=> Thioredoxin + UDP (R02018, EC 1.17.4.1). Catalysed by ribonucleoside-diphosphate reductase alpha chain: nrdA; ribonucleoside-diphosphate reductase beta chain: nrdB.
(8) dUDP => dUTP. ATP + dUDP <=> ADP + dUTP (R02331, EC 2.7.4.6). Catalysed by nucleoside-diphosphate kinase: ndk.

[Adenine ribonucleotide degradation, AMP => Urate (module M00958, partly present)]
(1) AMP => IMP. Reaction R00181. No gene is listed for this step.
(2) IMP => Inosine. IMP + H2O <=> Inosine + Orthophosphate (R01126, EC 3.1.3.5). Catalysed by 5'-nucleotidase: MC25239_00339.
(3) From the substrate of step 1: AMP => Adenosine. AMP + H2O <=> Adenosine + Orthophosphate (R00183, EC 3.1.3.5). Catalysed by 5'-nucleotidase: MC25239_00339.
(4) Adenosine => Inosine. Adenosine + H2O <=> Inosine + Ammonia (R01560, EC 3.5.4.4). Catalysed by purine-nucleoside/S-methyl-5'-thioadenosine phosphorylase / adenosine deaminase: yfiH (MC25239_01037).
(5) Inosine <=> Hypoxanthine. Inosine + Orthophosphate <=> Hypoxanthine + alpha-D-Ribose 1-phosphate (R01863, EC 2.4.2.1). Catalysed by purine-nucleoside/S-methyl-5'-thioadenosine phosphorylase / adenosine deaminase: yfiH.
(6) Hypoxanthine => Xanthine. Reaction R01768 or R01769. No gene is listed for this step.
(7) Xanthine => Urate. Reaction R02103 or R02107. No gene is listed for this step.

[Guanine ribonucleotide degradation, GMP => Urate (module M00959, partly present)]
(1) GMP => Guanosine. GMP + H2O <=> Guanosine + Orthophosphate (R01227, EC 3.1.3.5). Catalysed by 5'-nucleotidase: MC25239_00339.
(2) Guanosine <=> Guanine. Guanosine + Orthophosphate <=> Guanine + alpha-D-Ribose 1-phosphate (R02147, EC 2.4.2.1). Catalysed by purine-nucleoside/S-methyl-5'-thioadenosine phosphorylase / adenosine deaminase: yfiH.
(3) Guanine => Xanthine. Reaction R01676. No gene is listed for this step.
(4) Xanthine => Urate. Reaction R02103 or R02107. No gene is listed for this step.

[Further reactions]
  D-Ribose 5-phosphate => 5-Phospho-alpha-D-ribose 1-diphosphate. ATP + D-Ribose 5-phosphate <=> AMP + 5-Phospho-alpha-D-ribose 1-diphosphate (R01049, EC 2.7.6.1). Catalysed by ribose-phosphate pyrophosphokinase: prs (MC25239_00212).
  1-(5'-Phosphoribosyl)-5-amino-4-imidazolecarboxamide <=> 5-Amino-4-imidazolecarboxyamide. 1-(5'-Phosphoribosyl)-5-amino-4-imidazolecarboxamide + Diphosphate <=> 5-Amino-4-imidazolecarboxyamide + 5-Phospho-alpha-D-ribose 1-diphosphate (R04378, EC 2.4.2.7). Catalysed by adenine phosphoribosyltransferase: apt (MC25239_00621).
  Hypoxanthine => IMP. IMP + Diphosphate <=> Hypoxanthine + 5-Phospho-alpha-D-ribose 1-diphosphate (R01132, EC 2.4.2.8). Catalysed by hypoxanthine phosphoribosyltransferase: hpt (MC25239_00479).
  dAMP <=> dADP. ATP + dAMP <=> ADP + dADP (R01547, EC 2.7.4.3). Catalysed by adenylate kinase: adk.
  dAMP <=> Deoxyadenosine. dAMP + H2O <=> Deoxyadenosine + Orthophosphate (R02088, EC 3.1.3.5). Catalysed by 5'-nucleotidase: MC25239_00339.
  AMP <=> Adenine. AMP + Diphosphate <=> Adenine + 5-Phospho-alpha-D-ribose 1-diphosphate (R00190, EC 2.4.2.7). Catalysed by adenine phosphoribosyltransferase: apt.
  Adenosine <=> Adenine. Adenosine + Orthophosphate <=> Adenine + alpha-D-Ribose 1-phosphate (R01561, EC 2.4.2.1). Catalysed by purine-nucleoside/S-methyl-5'-thioadenosine phosphorylase / adenosine deaminase: yfiH.
  Xanthine => Xanthosine 5'-phosphate. Xanthosine 5'-phosphate + Diphosphate <=> Xanthine + 5-Phospho-alpha-D-ribose 1-diphosphate (R02142, EC 2.4.2.8). Catalysed by hypoxanthine phosphoribosyltransferase: hpt.
  Xanthosine 5'-phosphate => Xanthosine. Xanthosine 5'-phosphate + H2O <=> Xanthosine + Orthophosphate (R02719, EC 3.1.3.5). Catalysed by 5'-nucleotidase: MC25239_00339.
  P1,P4-Bis(5'-adenosyl)tetraphosphate => ADP. P1,P4-Bis(5'-adenosyl)tetraphosphate + H2O <=> 2 ADP (R00125, EC 3.6.1.41). Catalysed by bis(5'-nucleosyl)-tetraphosphatase (symmetrical): apaH (MC25239_01020).
  ATP => AMP. ATP + H2O <=> AMP + Diphosphate (R00087, EC 3.6.1.9). Catalysed by nucleoside triphosphate diphosphatase: mazG (MC25239_01746).
  3',5'-Cyclic AMP => AMP. 3',5'-Cyclic AMP + H2O <=> AMP (R00191, EC 3.1.4.53). Catalysed by 3',5'-cyclic-AMP phosphodiesterase: cpdA (MC25239_00388).
  Guanine => GMP. GMP + Diphosphate <=> Guanine + 5-Phospho-alpha-D-ribose 1-diphosphate (R01229, EC 2.4.2.8). Catalysed by hypoxanthine phosphoribosyltransferase: hpt.
  dGTP => dGMP. dGTP + H2O <=> dGMP + Diphosphate (R01855, EC 3.6.1.-). Catalysed by XTP/dITP diphosphohydrolase: rdgB (MC25239_00124).
  dGMP <=> Deoxyguanosine. dGMP + H2O <=> Deoxyguanosine + Orthophosphate (R01968, EC 3.1.3.5). Catalysed by 5'-nucleotidase: MC25239_00339.
  dGMP <=> dGDP. ATP + dGMP <=> ADP + dGDP (R02090, EC 2.7.4.8). Catalysed by guanylate kinase: gmk.
  N6-Succino-2-amino-2'-deoxyadenylate => dZMP. N6-Succino-2-amino-2'-deoxyadenylate <=> dZMP + Fumarate (R12851, EC 4.3.2.2). Catalysed by adenylosuccinate lyase: purB.
  dZMP => dZDP. dZMP + ATP <=> dZDP + ADP (R12852, EC 2.7.4.8). Catalysed by guanylate kinase: gmk.
  dZDP => dZTP. dZDP + ATP <=> dZTP + ADP (R12853, EC 2.7.4.6). Catalysed by nucleoside-diphosphate kinase: ndk.
  GTP => GMP. GTP + H2O <=> GMP + Diphosphate (R00426, EC 3.6.1.9). Catalysed by nucleoside triphosphate diphosphatase: mazG.
  GTP => Guanosine 3'-diphosphate 5'-triphosphate. ATP + GTP <=> AMP + Guanosine 3'-diphosphate 5'-triphosphate (R00429, EC 2.7.6.5). Catalysed by GTP pyrophosphokinase: relA (MC25239_00179); GTP diphosphokinase / guanosine-3',5'-bis(diphosphate) 3'-diphosphatase: spoT (MC25239_00372).
  Guanosine 3'-diphosphate 5'-triphosphate <=> Guanosine 3',5'-bis(diphosphate). Guanosine 3'-diphosphate 5'-triphosphate + H2O <=> Guanosine 3',5'-bis(diphosphate) + Orthophosphate (R03409, EC 3.6.1.11, 3.6.1.40). Catalysed by exopolyphosphatase / guanosine-5'-triphosphate,3'-diphosphate pyrophosphatase: ppx_2 (MC25239_01643), ppx_1 (MC25239_01544).
  Guanosine 3',5'-bis(diphosphate) <=> GDP. Guanosine 3',5'-bis(diphosphate) + H2O <=> GDP + Diphosphate (R00336, EC 3.1.7.2). Catalysed by GTP diphosphokinase / guanosine-3',5'-bis(diphosphate) 3'-diphosphatase: spoT.
  IDP <=> ITP. ATP + IDP <=> ADP + ITP (R00722, EC 2.7.4.6). Catalysed by nucleoside-diphosphate kinase: ndk.
  ITP => IMP. ITP + H2O <=> IMP + Diphosphate (R00720, EC 3.6.1.66). Catalysed by XTP/dITP diphosphohydrolase: rdgB; nucleoside triphosphate diphosphatase: mazG.
  XTP => Xanthosine 5'-phosphate. XTP + H2O <=> Xanthosine 5'-phosphate + Diphosphate (R02720, EC 3.6.1.66). Catalysed by XTP/dITP diphosphohydrolase: rdgB.
  dIDP <=> dITP. ATP + dIDP <=> ADP + dITP (R03530, EC 2.7.4.6). Catalysed by nucleoside-diphosphate kinase: ndk.
  dITP => 2'-Deoxyinosine 5'-phosphate. dITP + H2O <=> 2'-Deoxyinosine 5'-phosphate + Diphosphate (R03531, EC 3.6.1.66). Catalysed by XTP/dITP diphosphohydrolase: rdgB.
  Sulfate => Adenylyl sulfate. ATP + Sulfate <=> Diphosphate + Adenylyl sulfate (R00529, EC 2.7.7.4). Catalysed by sulfate adenylyltransferase subunit 1: cysNC (MC25239_00135); sulfate adenylyltransferase subunit 2: cysD (MC25239_00134).

[Modules complete in this genome]
  De novo purine biosynthesis, PRPP + glutamine => IMP (M00048)
  Adenine ribonucleotide biosynthesis, IMP => ADP,ATP (M00049)
  Guanine ribonucleotide biosynthesis, IMP => GDP,GTP (M00050)
  Deoxyribonucleotide biosynthesis, ADP/GDP/CDP/UDP => dATP/dGTP/dCTP/dUTP (M00053)
  PRPP biosynthesis, ribose-5P => PRPP (M00005)
